AMP biosynthesis via salvage pathway in Spiroplasma cantharicola

Class: Purine metabolism. Proteins placed by automatic annotation (unreviewed entries).

Sub-pathway: AMP from ADP
Step 1 of 1: adenylate kinase (EC 2.7.4.3). Genes: adk (SCANT_v1c09210, A0A0M4KD71)
  AMP + ATP = 2 ADP [RHEA:12973]

Sub-pathway: AMP from adenine
Step 1 of 1: adenine phosphoribosyltransferase (EC 2.4.2.7). Genes: apt (SCANT_v1c03780, A0A0M3SJ80)
  AMP + diphosphate = 5-phospho-alpha-D-ribose 1-diphosphate + adenine [RHEA:16609]
